(S)-3-hydroxy-3-methylglutaryl-CoA degradation in Psychrobacter nivimaris

Class: Metabolic intermediate metabolism. Proteins placed by automatic annotation (unreviewed entries).

Sub-pathway: acetoacetate from (S)-3-hydroxy-3-methylglutaryl-CoA
Step 1 of 1: hydroxymethylglutaryl-CoA lyase (EC 4.1.3.4). Genes: FQV37_2482 (A0A6N7C4T8)
  (3S)-3-hydroxy-3-methylglutaryl-CoA = acetoacetate + acetyl-CoA [RHEA:24404]
